Organism: Helianthus annuus
Source: MapMan bin assignment (PLAZA 5.0)

Subgroup 1 (7):
HanXRQChr16g0515871, HanXRQChr09g0244911, HanXRQChr05g0159351, HanXRQChr15g0494721, HanXRQChr08g0233421, HanXRQChr11g0337801, HanXRQChr01g0003681

Subgroup 2 (2):
HanXRQChr04g0118341, HanXRQChr15g0480151

MapMan bin: Protein biosynthesis > translation initiation > Pre-Initiation Complex (PIC) module > eIF1 PIC assembly factor activity
Identifier: 17.4.1.1
Parent bin: Protein biosynthesis > translation initiation > Pre-Initiation Complex (PIC) module
Child terms with annotated genes: Protein biosynthesis > translation initiation > Pre-Initiation Complex (PIC) module > eIF1 PIC assembly factor activity > assembly factor (eIF1) (7); Protein biosynthesis > translation initiation > Pre-Initiation Complex (PIC) module > eIF1 PIC assembly factor activity > assembly factor (eIF1A) (2)
